One subsystem of AGORA2 Eubacterium pyruvativorans KHPC4, a genome-scale metabolic model of Eubacterium pyruvativorans KHPC4, version 2.01: 4 reactions and 3 genes.

reaction | equation | compartment | EC | gene rule | PMID
Adenine Phosphoribosyltransferase | Adenine + 5-Phospho-alpha-D-ribose 1-diphosphate => AMP + Diphosphate | cytosol | 2.4.2.7, 2.4.2.8 | BM268_RS05830 | -
Guanine Phosphoribosyltransferase | Guanine + 5-Phospho-alpha-D-ribose 1-diphosphate => GMP + Diphosphate | cytosol | 2.4.2.22, 2.4.2.7, 2.4.2.8 | BM268_RS06255 | -
Hypoxanthine Phosphoribosyltransferase (Hypoxanthine) | Hypoxanthine + 5-Phospho-alpha-D-ribose 1-diphosphate => IMP + Diphosphate | cytosol | 2.4.2.8 | BM268_RS06255 | -
uracil phosphoribosyltransferase | 5-Phospho-alpha-D-ribose 1-diphosphate + uracil => Diphosphate + UMP | cytosol | 2.4.2.9 | unknown gene and BM268_RS01690 | -

Subsystem: Nucleotide salvage pathway